Transport, Inner Membrane in Salinicoccus albus DSM 19776 YIM Y21
Subsystem of EMBL GEMs Salinicoccus albus DSM 19776 YIM Y21, a genome-scale metabolic model of Salinicoccus albus DSM 19776 YIM Y21. It holds 72 reactions and 36 genes.
The model file names no subsystems; reactions are grouped by the subsystem or pathway that their identifiers have in BiGG, VMH, KEGG or MetaCyc, so a group may be only a fragment of its pathway.

1. (R)-Propane-1,2-diol facilitated transport (periplasm)
   (R)-Propane-1,2-diol [periplasm] ⇌ (R)-Propane-1,2-diol [cytosol]

2. 2-Acyl-sn-glycero-3-phosphoethanolamine (n-C12:0) transporter via facilitated diffusion (periplasm)
   2-Acyl-sn-glycero-3-phosphoethanolamine (n-C12:0) [periplasm] → 2-Acyl-sn-glycero-3-phosphoethanolamine (n-C12:0) [cytosol]

3. 2-Acyl-sn-glycero-3-phosphoethanolamine (n-C14:0) transporter via facilitated diffusion (periplasm)
   2-Acyl-sn-glycero-3-phosphoethanolamine (n-C14:0) [periplasm] → 2-Acyl-sn-glycero-3-phosphoethanolamine (n-C14:0) [cytosol]

4. 2-Acyl-sn-glycero-3-phosphoethanolamine (n-C14:1) transporter via facilitated diffusion (periplasm)
   2-Acyl-sn-glycero-3-phosphoethanolamine (n-C14:1) [periplasm] → 2-Acyl-sn-glycero-3-phosphoethanolamine (n-C14:1) [cytosol]

5. 2-Acyl-sn-glycero-3-phosphoethanolamine (n-C16:0) transporter via facilitated diffusion (periplasm)
   2-Acyl-sn-glycero-3-phosphoethanolamine (n-C16:0) [periplasm] → 2-Acyl-sn-glycero-3-phosphoethanolamine (n-C16:0) [cytosol]

6. 2-Acyl-sn-glycero-3-phosphoethanolamine (n-C16:1) transporter via facilitated diffusion (periplasm)
   2-Acyl-sn-glycero-3-phosphoethanolamine (n-C16:1) [periplasm] → 2-Acyl-sn-glycero-3-phosphoethanolamine (n-C16:1) [cytosol]

7. 2-Acyl-sn-glycero-3-phosphoethanolamine (n-C18:0) transporter via facilitated diffusion (periplasm)
   2-Acyl-sn-glycero-3-phosphoethanolamine (n-C18:0) [periplasm] → 2-Acyl-sn-glycero-3-phosphoethanolamine (n-C18:0) [cytosol]

8. 2-Acyl-sn-glycero-3-phosphoethanolamine (n-C18:1) transporter via facilitated diffusion (periplasm)
   2-Acyl-sn-glycero-3-phosphoethanolamine (n-C18:1) [periplasm] → 2-Acyl-sn-glycero-3-phosphoethanolamine (n-C18:1) [cytosol]

9. 2-Acyl-sn-glycero-3-phosphoglycerol (n-C12:0) transporter via facilitated diffusion (periplasm)
   2-Acyl-sn-glycero-3-phosphoglycerol (n-C12:0) [periplasm] → 2-Acyl-sn-glycero-3-phosphoglycerol (n-C12:0) [cytosol]

10. 2-Acyl-sn-glycero-3-phosphoglycerol (n-C14:0) transporter via facilitated diffusion (periplasm)
   2-Acyl-sn-glycero-3-phosphoglycerol (n-C14:0) [periplasm] → 2-Acyl-sn-glycero-3-phosphoglycerol (n-C14:0) [cytosol]

11. 2-Acyl-sn-glycero-3-phosphoglycerol (n-C16:1) transporter via facilitated diffusion (periplasm)
   2-Acyl-sn-glycero-3-phosphoglycerol (n-C16:1) [periplasm] → 2-Acyl-sn-glycero-3-phosphoglycerol (n-C16:1) [cytosol]

12. 2-Acyl-sn-glycero-3-phosphoglycerol (n-C18:1) transporter via facilitated diffusion (periplasm)
   2-Acyl-sn-glycero-3-phosphoglycerol (n-C18:1) [periplasm] → 2-Acyl-sn-glycero-3-phosphoglycerol (n-C18:1) [cytosol]

13. 4 hydroxyphenylacetate transport in via proton symport periplasm
   H+ [periplasm] + 4-Hydroxyphenylacetate [periplasm] → H+ [cytosol] + 4-Hydroxyphenylacetate [cytosol]
   Genes: WP_020008198.1

14. N-acetylmuramate transport via PEP:Pyr PTS (periplasm)
   Phosphoenolpyruvate [cytosol] + N-Acetylmuramate [periplasm] → N-acetylmuramate 6-phosphate [cytosol] + Pyruvate [cytosol]

15. Pyruvate reversible transport via proton symport (periplasm)
   H+ [periplasm] + Pyruvate [periplasm] ⇌ H+ [cytosol] + Pyruvate [cytosol]
   Genes: WP_020007108.1

16. Acetate reversible transport via proton symport (periplasm)
   Acetate [periplasm] + H+ [periplasm] ⇌ Acetate [cytosol] + H+ [cytosol]
   Genes: WP_020007108.1

17. Na+/Acetate symport (periplasm)
   Acetate [periplasm] + Sodium [periplasm] ⇌ Acetate [cytosol] + Sodium [cytosol]
   Genes: WP_020007108.1

18. Adenosine transport in via proton symport (periplasm)
   Adenosine [periplasm] + H+ [periplasm] ⇌ Adenosine [cytosol] + H+ [cytosol]
   Genes: WP_033426499.1

19. L-arginine transport via ABC system (periplasm), EC 3.6.3.21
   ATP [cytosol] + H2O [cytosol] + L-Arginine [periplasm] → ADP [cytosol] + L-Arginine [cytosol] + H+ [cytosol] + Phosphate [cytosol]
   Genes: WP_020007780.1 and WP_026366336.1

20. L-aspartate transport in via proton symport (periplasm)
   L-Aspartate [periplasm] + H+ [periplasm] → L-Aspartate [cytosol] + H+ [cytosol]
   Genes: WP_020006351.1

21. Butyrate transport via proton symport, reversible (periplasm)
   Butyrate (n-C4:0) [periplasm] + H+ [periplasm] ⇌ Butyrate (n-C4:0) [cytosol] + H+ [cytosol]
   Genes: WP_020007108.1

22. Butyrate transport via sodium symport (periplasm)
   Butyrate (n-C4:0) [periplasm] + Sodium [periplasm] → Butyrate (n-C4:0) [cytosol] + Sodium [cytosol]
   Genes: WP_020007108.1

23. L-Cysteinylglycine (Cys-Gly) transport via ABC system (periplasm)
   ATP [cytosol] + H2O [cytosol] + Cys-Gly [periplasm] → ADP [cytosol] + Cys-Gly [cytosol] + H+ [cytosol] + Phosphate [cytosol]
   Genes: WP_020006995.1 and WP_020006996.1 and WP_020006998.1 and WP_020007766.1 and WP_020008155.1

24. Cobalt transport out via proton antiporter (periplasm)
   Co2+ [cytosol] + H+ [periplasm] + Potassium [periplasm] → H+ [cytosol] + Potassium [cytosol] + Co2+ [periplasm]

25. L-carnitine outward transport (H+ antiport)
   L-Carnitine [periplasm] + H+ [periplasm] ⇌ L-Carnitine [cytosol] + H+ [cytosol]

26. Cytidine transport in via proton symport (periplasm)
   Cytidine [periplasm] + H+ [periplasm] ⇌ Cytidine [cytosol] + H+ [cytosol]
   Genes: WP_033426499.1

27. Deoxyadenosine transport in via proton symport (periplasm)
   Deoxyadenosine [periplasm] + H+ [periplasm] → Deoxyadenosine [cytosol] + H+ [cytosol]
   Genes: WP_033426499.1

28. D-arabinose transport via proton antiport (periplasm)
   H+ [periplasm] + D Arabinose [cytosol] → H+ [cytosol] + D Arabinose [periplasm]
   Genes: WP_020006772.1 or WP_020007491.1

29. Deoxycytidine transport in via proton symport (periplasm)
   Deoxycytidine [periplasm] + H+ [periplasm] → Deoxycytidine [cytosol] + H+ [cytosol]
   Genes: WP_033426499.1

30. Deoxyuridine transport in via proton symport (periplasm)
   Deoxyuridine [periplasm] + H+ [periplasm] → Deoxyuridine [cytosol] + H+ [cytosol]
   Genes: WP_033426499.1

31. Iron (II) transport via ABC system (GTP) (periplasm)
   GTP [cytosol] + H2O [cytosol] + Fe2+ [periplasm] → Fe2+ [cytosol] + GDP [cytosol] + H+ [cytosol] + Phosphate [cytosol]
   Genes: WP_020008449.1

32. Iron (III) transport via ABC system (GTP) (periplasm)
   GTP [cytosol] + H2O [cytosol] + Fe3+ [periplasm] → Fe3+ [cytosol] + GDP [cytosol] + H+ [cytosol] + Phosphate [cytosol]
   Genes: WP_020008449.1

33. D-gluconate transport via proton symport, reversible (periplasm)
   D-Gluconate [periplasm] + H+ [periplasm] ⇌ D-Gluconate [cytosol] + H+ [cytosol]
   Genes: WP_020007648.1 or WP_020007976.1

34. L-glutamate transport via proton symport, reversible (periplasm)
   L-Glutamate [periplasm] + H+ [periplasm] ⇌ L-Glutamate [cytosol] + H+ [cytosol]
   Genes: WP_020006351.1

35. H2O transport via diffusion (periplasm)
   H2O [periplasm] ⇌ H2O [cytosol]
   Genes: none (spontaneous)

36. Hexanoate transport via proton symport, reversible (periplasm)
   H+ [periplasm] + Hexanoate (n-C6:0) [periplasm] ⇌ H+ [cytosol] + Hexanoate (n-C6:0) [cytosol]

37. Na+/myo-inositol symporter (periplasm)
   Myo-Inositol [periplasm] + Sodium [periplasm] → Myo-Inositol [cytosol] + Sodium [cytosol]
   Genes: WP_020008186.1

38. L-alanyl-L-glutamate transport in via proton symport (periplasm)
   L-alanine-L-glutamate [periplasm] + H+ [periplasm] → L-alanine-L-glutamate [cytosol] + H+ [cytosol]

39. L-lysine transport via ABC system (periplasm), EC 3.6.3.21
   ATP [cytosol] + H2O [cytosol] + L-Lysine [periplasm] → ADP [cytosol] + H+ [cytosol] + L-Lysine [cytosol] + Phosphate [cytosol]
   Genes: WP_020007780.1 and WP_026366336.1

40. Melibiose transport in via antiport (periplasm)
   Melibiose [cytosol] + H+ [periplasm] → H+ [cytosol] + Melibiose [periplasm]
   Genes: WP_020007491.1

41. Methanesulfonate transport via ABC system (periplasm)
   ATP [cytosol] + H2O [cytosol] + Methanesulfonate [periplasm] → ADP [cytosol] + H+ [cytosol] + Methanesulfonate [cytosol] + Phosphate [cytosol]
   Genes: WP_020006478.1 and WP_020006480.1 and WP_026366240.1

42. Phenylacetic acid transport via sodium symport MSF
   Sodium [periplasm] + Phenylacetic acid [periplasm] ⇌ Sodium [cytosol] + Phenylacetic acid [cytosol]

43. Phosphatidylethanolamine transport via ABC system (n-C12:0, periplasm)
   ATP [cytosol] + H2O [cytosol] + Phosphatidylethanolamine (didodecanoyl, n-C12:0) [cytosol] → ADP [cytosol] + H+ [cytosol] + Phosphate [cytosol] + Phosphatidylethanolamine (didodecanoyl, n-C12:0) [periplasm]
   Genes: WP_020006159.1 or WP_020008593.1 or WP_020008620.1

44. Phosphatidylethanolamine transport via ABC system (n-C14:0, periplasm)
   ATP [cytosol] + H2O [cytosol] + Phosphatidylethanolamine (ditetradecanoyl, n-C14:0) [cytosol] → ADP [cytosol] + H+ [cytosol] + Phosphate [cytosol] + Phosphatidylethanolamine (ditetradecanoyl, n-C14:0) [periplasm]
   Genes: WP_020006159.1 or WP_020008620.1

45. Phosphatidylethanolamine transport via ABC system (n-C14:1, periplasm)
   ATP [cytosol] + H2O [cytosol] + Phosphatidylethanolamine (ditetradec-7-enoyl, n-C14:1) [cytosol] → ADP [cytosol] + H+ [cytosol] + Phosphate [cytosol] + Phosphatidylethanolamine (ditetradec-7-enoyl, n-C14:1) [periplasm]
   Genes: WP_020006159.1 or WP_020008620.1

46. Phosphatidylethanolamine transport via ABC system (n-C16:0, periplasm)
   ATP [cytosol] + H2O [cytosol] + Phosphatidylethanolamine (dihexadecanoyl, n-C16:0) [cytosol] → ADP [cytosol] + H+ [cytosol] + Phosphate [cytosol] + Phosphatidylethanolamine (dihexadecanoyl, n-C16:0) [periplasm]
   Genes: WP_020006159.1 or WP_020008593.1 or WP_020008620.1

47. Phosphatidylethanolamine transport via ABC system (n-C16:1, periplasm)
   ATP [cytosol] + H2O [cytosol] + Phosphatidylethanolamine (dihexadec-9enoyl, n-C16:1) [cytosol] → ADP [cytosol] + H+ [cytosol] + Phosphate [cytosol] + Phosphatidylethanolamine (dihexadec-9enoyl, n-C16:1) [periplasm]
   Genes: WP_020006159.1 or WP_020008593.1 or WP_020008620.1

48. Phosphatidylethanolamine transport via ABC system (n-C18:0, periplasm)
   ATP [cytosol] + H2O [cytosol] + Phosphatidylethanolamine (dioctadecanoyl, n-C18:0) [cytosol] → ADP [cytosol] + H+ [cytosol] + Phosphate [cytosol] + Phosphatidylethanolamine (dioctadecanoyl, n-C18:0) [periplasm]
   Genes: WP_020006159.1 or WP_020008593.1 or WP_020008620.1

49. Phosphatidylethanolamine transport via ABC system (n-C18:1, periplasm)
   ATP [cytosol] + H2O [cytosol] + Phosphatidylethanolamine (dioctadec-11-enoyl, n-C18:1) [cytosol] → ADP [cytosol] + H+ [cytosol] + Phosphate [cytosol] + Phosphatidylethanolamine (dioctadec-11-enoyl, n-C18:1) [periplasm]
   Genes: WP_020006159.1 or WP_020008593.1 or WP_020008620.1

50. Phosphatidylglycerophosphate transport via ABC system (n-C12:0, periplasm)
   ATP [cytosol] + H2O [cytosol] + Phosphatidylglycerophosphate (didodecanoyl, n-C12:0) [cytosol] → ADP [cytosol] + H+ [cytosol] + Phosphate [cytosol] + Phosphatidylglycerophosphate (didodecanoyl, n-C12:0) [periplasm]
   Genes: WP_020006159.1 or WP_020008593.1 or WP_020008620.1

51. Phosphatidylglycerophosphate transport via ABC system (n-C14:0, periplasm)
   ATP [cytosol] + H2O [cytosol] + Phosphatidylglycerophosphate (ditetradecanoyl, n-C14:0) [cytosol] → ADP [cytosol] + H+ [cytosol] + Phosphate [cytosol] + Phosphatidylglycerophosphate (ditetradecanoyl, n-C14:0) [periplasm]
   Genes: WP_020006159.1 or WP_020008620.1

52. Phosphatidylglycerophosphate transport via ABC system (n-C16:1, periplasm)
   ATP [cytosol] + H2O [cytosol] + Phosphatidylglycerophosphate (dihexadec-9-enoyl, n-C16:1) [cytosol] → ADP [cytosol] + H+ [cytosol] + Phosphate [cytosol] + Phosphatidylglycerophosphate (dihexadec-9-enoyl, n-C16:1) [periplasm]
   Genes: WP_020006159.1 or WP_020008593.1 or WP_020008620.1

53. Phosphatidylglycerophosphate transport via ABC system (n-C18:1, periplasm)
   ATP [cytosol] + H2O [cytosol] + Phosphatidylglycerophosphate (dioctadec-11-enoyl, n-C18:1) [cytosol] → ADP [cytosol] + H+ [cytosol] + Phosphate [cytosol] + Phosphatidylglycerophosphate (dioctadec-11-enoyl, n-C18:1) [periplasm]
   Genes: WP_020006159.1 or WP_020008593.1 or WP_020008620.1

54. H+/Propionate symporter (periplasm)
   H+ [periplasm] + Propionate (n-C3:0) [periplasm] → H+ [cytosol] + Propionate (n-C3:0) [cytosol]
   Genes: WP_020007108.1

55. Na+/Propionate symporter (periplasm)
   Sodium [periplasm] + Propionate (n-C3:0) [periplasm] → Sodium [cytosol] + Propionate (n-C3:0) [cytosol]
   Genes: WP_020006292.1 or WP_020006558.1 or WP_020007108.1

56. L-Prolinylglycine (Pro-Gly) transport via ABC system (periplasm)
   ATP [cytosol] + H2O [cytosol] + L-Prolinylglycine [periplasm] → ADP [cytosol] + H+ [cytosol] + Phosphate [cytosol] + L-Prolinylglycine [cytosol]
   Genes: WP_020006995.1 and WP_020006996.1 and WP_020006998.1 and WP_020007766.1 and WP_020008155.1

57. Na+/Proline-L symporter (periplasm)
   Sodium [periplasm] + L-Proline [periplasm] → Sodium [cytosol] + L-Proline [cytosol]
   Genes: WP_020006292.1 or WP_020006558.1

58. Putrescine transport via ABC system (periplasm), EC 3.6.3.31
   ATP [cytosol] + H2O [cytosol] + Putrescine [periplasm] → ADP [cytosol] + H+ [cytosol] + Phosphate [cytosol] + Putrescine [cytosol]
   Genes: WP_020007496.1

59. Pyruvate transport via sodium symport
   Sodium [periplasm] + Pyruvate [periplasm] → Sodium [cytosol] + Pyruvate [cytosol]
   Genes: WP_020007108.1

60. D-ribose transport via ABC system (periplasm), EC 3.6.3.17
   ATP [cytosol] + H2O [cytosol] + D-Ribose [periplasm] → ADP [cytosol] + H+ [cytosol] + Phosphate [cytosol] + D-Ribose [cytosol]
   Genes: WP_020006823.1

61. L-serine via sodium symport (periplasm)
   Sodium [periplasm] + L-Serine [periplasm] → Sodium [cytosol] + L-Serine [cytosol]
   Genes: WP_020006983.1

62. Taurine transport via ABC system (periplasm), EC 3.6.3.36
   ATP [cytosol] + H2O [cytosol] + Taurine [periplasm] → ADP [cytosol] + H+ [cytosol] + Phosphate [cytosol] + Taurine [cytosol]
   Genes: WP_020006478.1 and WP_020006480.1 and WP_026366240.1

63. Thymidine transport in via proton symport (periplasm)
   H+ [periplasm] + Thymidine [periplasm] ⇌ H+ [cytosol] + Thymidine [cytosol]
   Genes: WP_033426499.1

64. L-threonine  via sodium symport (periplasm)
   Sodium [periplasm] + L-Threonine [periplasm] → Sodium [cytosol] + L-Threonine [cytosol]
   Genes: WP_020006983.1

65. Uridine transport in via proton symport (periplasm)
   H+ [periplasm] + Uridine [periplasm] ⇌ H+ [cytosol] + Uridine [cytosol]
   Genes: WP_033426499.1

66. D-xylose transport in via proton symport (periplasm)
   H+ [periplasm] + D-Xylose [periplasm] → H+ [cytosol] + D-Xylose [cytosol]
   Genes: WP_026366351.1

67. L-cysteine export via ABC system (cytoplasm to periplasm), EC 3.6.3.21
   ATP [cytosol] + L-Cysteine [cytosol] + H2O [cytosol] → ADP [cytosol] + H+ [cytosol] + Phosphate [cytosol] + L-Cysteine [periplasm]
   Genes: WP_020007018.1 and WP_020007019.1

68. L-cysteine uptake via ABC system (periplasm), EC 3.6.3.21
   ATP [cytosol] + H2O [cytosol] + L-Cysteine [periplasm] → ADP [cytosol] + L-Cysteine [cytosol] + H+ [cytosol] + Phosphate [cytosol]

69. Glutathione export via ABC system (cytoplasm to periplasm)
   ATP [cytosol] + Reduced glutathione [cytosol] + H2O [cytosol] → ADP [cytosol] + H+ [cytosol] + Phosphate [cytosol] + Reduced glutathione [periplasm]
   Genes: WP_020008592.1 or (WP_020007018.1 and WP_020007019.1)

70. Reduced glutathione via ABC system (periplasm)
   ATP [cytosol] + H2O [cytosol] + Reduced glutathione [periplasm] → ADP [cytosol] + Reduced glutathione [cytosol] + H+ [cytosol] + Phosphate [cytosol]
   Genes: (WP_020006996.1 and WP_020006997.1 and WP_020007768.1 and WP_020007996.1) or (WP_020006996.1 and WP_020006997.1 and WP_020007769.1 and WP_020007996.1)

71. Lactose transport via proton aniport (periplasm)
   Lactose [cytosol] + H+ [periplasm] → H+ [cytosol] + Lactose [periplasm]
   Genes: WP_020007491.1

72. Lactose transport via proton symport (periplasm)
   H+ [periplasm] + Lactose [periplasm] ⇌ H+ [cytosol] + Lactose [cytosol]